Organism: Priestia koreensis. Proteins placed by automatic annotation (unreviewed entries).

Member: glucose-1-phosphate adenylyltransferase (EC 2.7.7.27). Genes: glgC (AMD01_07340, A0A0M0L6N3)
  alpha-D-glucose 1-phosphate + ATP + H(+) = ADP-alpha-D-glucose + diphosphate [RHEA:12120]
Member: starch synthase (EC 2.4.1.21). Genes: glgA (AMD01_07350, A0A0M0L7U7)
  [(1->4)-alpha-D-glucosyl](n) + ADP-alpha-D-glucose = [(1->4)-alpha-D-glucosyl](n+1) + ADP + H(+) [RHEA:18189]
Other members. Genes: glgB (AMD01_07335, A0A0M0L6N0)

Pathway: glycogen biosynthesis (glycan biosynthesis) in Priestia koreensis.
